Organism: Peteryoungia ipomoeae. Proteins placed by automatic annotation (unreviewed entries).

Member: 3-deoxy-8-phosphooctulonate synthase (EC 2.5.1.55). Genes: kdsA (FAA97_03265, A0A4V4HN93)
  D-arabinose 5-phosphate + phosphoenolpyruvate + H2O = 3-deoxy-alpha-D-manno-2-octulosonate-8-phosphate + phosphate [RHEA:14053]

Pathway: lipopolysaccharide biosynthesis (bacterial outer membrane biogenesis) in Peteryoungia ipomoeae.
